Glutathione metabolism - Magnetococcus marinus
KEGG pathway mgm00480
Organism: Magnetococcus marinus (Prokaryotes > Bacteria > other Pseudomonadota > Magnetococcus)
The steps and any description are KEGG's general ones. This genome's genes are matched to them by orthology.
Class: Metabolism > Metabolism of other amino acids

Glutathione biosynthesis, glutamate => glutathione (module M00118, complete in this genome):
(1) L-Glutamate => gamma-L-Glutamyl-L-cysteine. ATP + L-Glutamate + L-Cysteine <=> ADP + Orthophosphate + gamma-L-Glutamyl-L-cysteine (R00894, EC 6.3.2.2). Catalysed by glutamate---cysteine ligase: Mmc1_3679.
(2) gamma-L-Glutamyl-L-cysteine => Glutathione. ATP + gamma-L-Glutamyl-L-cysteine + Glycine <=> ADP + Orthophosphate + Glutathione (R00497, EC 6.3.2.3). Catalysed by glutathione synthase: Mmc1_3083.

Further reactions:
* 5-Oxoproline => L-Glutamate. ATP + 5-Oxoproline + 2 H2O <=> ADP + Orthophosphate + L-Glutamate (R00251, EC 3.5.2.9). Catalysed by 5-oxoprolinase (ATP-hydrolysing): Mmc1_1513.
* Cys-Gly => Glycine + L-Cysteine. Cys-Gly + H2O <=> L-Cysteine + Glycine (R00899, EC 3.4.11.1, 3.4.11.2). Catalysed by leucyl aminopeptidase: Mmc1_2676; aminopeptidase N: Mmc1_1919.
* RX + Glutathione => R-S-Glutathione. RX + Glutathione <=> Halide + R-S-Glutathione (R03522, EC 2.5.1.18). Catalysed by glutathione S-transferase: Mmc1_1076, Mmc1_3681.
* R-S-Cysteinylglycine => S-Substituted L-cysteine + Glycine. R-S-Cysteinylglycine + H2O <=> S-Substituted L-cysteine + Glycine (R04951, EC 3.4.11.1, 3.4.11.2). Catalysed by leucyl aminopeptidase: Mmc1_2676; aminopeptidase N: Mmc1_1919.
* NADP+ => NADPH. Isocitrate + NADP+ <=> 2-Oxoglutarate + CO2 + NADPH + H+ (R00267, EC 1.1.1.42). Catalysed by isocitrate dehydrogenase: Mmc1_1603.
* Putrescine => Spermidine. S-Adenosylmethioninamine + Putrescine <=> 5'-Methylthioadenosine + Spermidine (R01920, EC 2.5.1.16). Catalysed by spermidine synthase: Mmc1_0958, Mmc1_3170.
* Cadaverine => Aminopropylcadaverine. S-Adenosylmethioninamine + Cadaverine <=> 5'-Methylthioadenosine + Aminopropylcadaverine (R08359, EC 2.5.1.16). Catalysed by spermidine synthase: Mmc1_0958, Mmc1_3170.

Modules complete in this genome:
* Glutathione biosynthesis, glutamate => glutathione (M00118)
